D-glucarate degradation in Massilia arenae

Class: Carbohydrate acid metabolism. Proteins placed by automatic annotation (unreviewed entries).

Sub-pathway: 2,5-dioxopentanoate from D-glucarate
Step 1 of 2: glucarate dehydratase (EC 4.2.1.40). Genes: gudD (FVD38_18205, A0A5C7FU10), gudD (FVD38_06540, A0A5C7G5V3)
  D-glucarate = 5-dehydro-4-deoxy-D-glucarate + H2O [RHEA:14573]
Step 2 of 2: 5-dehydro-4-deoxyglucarate dehydratase (EC 4.2.1.41). Genes: kdgD (FVD38_14910, A0A5C7FSM1)
  5-dehydro-4-deoxy-D-glucarate + H(+) = 2,5-dioxopentanoate + CO2 + H2O [RHEA:24608]
